A KEGG organism pathway
Organism: Lucilia cuprina (Australian sheep blowfly) (Eukaryotes > Animals > Insects > Diptera)
Projected from a reference pathway through KEGG orthologs, so not all of it need apply to this organism.
Only part of this genome's gene assignments is listed here.

## Reaction sequence 1
1. Acetyl-CoA + Oxaloacetate <=> Citrate. Citrate + CoA <=> Acetyl-CoA + H2O + Oxaloacetate (R00351, EC 2.3.3.1). Catalysed by citrate synthase: 111677609, 111677616, kdn (124419095).
2. Citrate <=> Isocitrate. Citrate <=> cis-Aconitate + H2O (R01325, EC 4.2.1.3). Catalysed by aconitate hydratase: mAcon1 (111678359), 111690891. Then: Isocitrate <=> cis-Aconitate + H2O (R01900, EC 4.2.1.3). Catalysed by aconitate hydratase: mAcon1, 111690891. Alternatively: Citrate <=> Isocitrate (R01324, EC 4.2.1.3). Catalysed by aconitate hydratase: mAcon1, 111690891.
3. Isocitrate => 2-Oxoglutarate. Isocitrate + NADP+ <=> Oxalosuccinate + NADPH + H+ (R01899, EC 1.1.1.42). Catalysed by isocitrate dehydrogenase: Idh (111677089). Then: Oxalosuccinate <=> 2-Oxoglutarate + CO2 (R00268, EC 1.1.1.42). Catalysed by isocitrate dehydrogenase: Idh. Alternatively: Isocitrate + NADP+ <=> 2-Oxoglutarate + CO2 + NADPH + H+ (R00267, EC 1.1.1.42). Catalysed by isocitrate dehydrogenase: Idh. Alternatively: Isocitrate + NAD+ <=> 2-Oxoglutarate + CO2 + NADH + H+ (R00709, EC 1.1.1.41). Catalysed by isocitrate dehydrogenase (NAD+): Idh3a (111679493), Idh3g (111682298), 111686862.
4. 2-Oxoglutarate + Enzyme N6-(lipoyl)lysine => [Dihydrolipoyllysine-residue succinyltransferase] S-succinyldihydrolipoyllysine. 2-Oxoglutarate + Thiamin diphosphate <=> 3-Carboxy-1-hydroxypropyl-ThPP + CO2 (R00621, EC 1.2.4.2). Catalysed by 2-oxoglutarate dehydrogenase E1 component: 111680032, Nc73EF (111689680). Then: 3-Carboxy-1-hydroxypropyl-ThPP + Enzyme N6-(lipoyl)lysine <=> [Dihydrolipoyllysine-residue succinyltransferase] S-succinyldihydrolipoyllysine + Thiamin diphosphate (R03316, EC 1.2.4.2). Catalysed by 2-oxoglutarate dehydrogenase E1 component: 111680032, Nc73EF. Alternatively: 2-Oxoglutarate + Enzyme N6-(lipoyl)lysine <=> [Dihydrolipoyllysine-residue succinyltransferase] S-succinyldihydrolipoyllysine + CO2 (R01700, EC 1.2.4.2). Catalysed by 2-oxoglutarate dehydrogenase E1 component: 111680032, Nc73EF.
5. [Dihydrolipoyllysine-residue succinyltransferase] S-succinyldihydrolipoyllysine <=> Succinyl-CoA + Enzyme N6-(dihydrolipoyl)lysine. Succinyl-CoA + Enzyme N6-(dihydrolipoyl)lysine <=> CoA + [Dihydrolipoyllysine-residue succinyltransferase] S-succinyldihydrolipoyllysine (R02570, EC 2.3.1.61). Catalysed by 2-oxoglutarate dehydrogenase E2 component (dihydrolipoamide succinyltransferase): 111683234.
6. Enzyme N6-(dihydrolipoyl)lysine <=> Enzyme N6-(lipoyl)lysine. Enzyme N6-(dihydrolipoyl)lysine + NAD+ <=> Enzyme N6-(lipoyl)lysine + NADH + H+ (R07618, EC 1.8.1.4). Catalysed by dihydrolipoyl dehydrogenase: 111681234.
7. Succinyl-CoA <=> Succinate. GTP + Succinate + CoA <=> GDP + Orthophosphate + Succinyl-CoA (R00432, EC 6.2.1.4). Catalysed by succinyl-CoA synthetase alpha subunit: Scsalpha1 (111687518), 111690818; succinyl-CoA synthetase beta subunit: ScsbetaG (111677419), ScsbetaA (111683352). Alternatively: ITP + Succinate + CoA <=> IDP + Orthophosphate + Succinyl-CoA (R00727, EC 6.2.1.4). Catalysed by succinyl-CoA synthetase alpha subunit: Scsalpha1, 111690818; succinyl-CoA synthetase beta subunit: ScsbetaG, ScsbetaA.
8. Succinate <=> Fumarate. Quinone + Succinate <=> Hydroquinone + Fumarate (R02164, EC 1.3.5.1). Catalysed by succinate dehydrogenase (ubiquinone) flavoprotein subunit: 111675870, SdhA (111682392); succinate dehydrogenase (ubiquinone) iron-sulfur subunit: SdhB (111677850), 111680662; succinate dehydrogenase (ubiquinone) cytochrome b560 subunit: SdhCL (111684668); succinate dehydrogenase (ubiquinone) membrane anchor subunit: 111680082.
9. Fumarate <=> (S)-Malate. (S)-Malate <=> Fumarate + H2O (R01082, EC 4.2.1.2). Catalysed by fumarate hydratase, class II: 111685911.
10. (S)-Malate <=> Oxaloacetate. (S)-Malate + NAD+ <=> Oxaloacetate + NADH + H+ (R00342, EC 1.1.1.37). Catalysed by malate dehydrogenase: Mdh1 (111676607); malate dehydrogenase: 111677171, 111677172, Mdh2 (111679308).

## Reaction sequence 2
1. Pyruvate + Thiamin diphosphate => 2-(alpha-Hydroxyethyl)thiamine diphosphate. Pyruvate + Thiamin diphosphate <=> 2-(alpha-Hydroxyethyl)thiamine diphosphate + CO2 (R00014, EC 1.2.4.1). Catalysed by pyruvate dehydrogenase E1 component subunit alpha: 111682537, 111682556; pyruvate dehydrogenase E1 component subunit beta: Pdhb (111679671).
2. 2-(alpha-Hydroxyethyl)thiamine diphosphate + Enzyme N6-(lipoyl)lysine <=> [Dihydrolipoyllysine-residue acetyltransferase] S-acetyldihydrolipoyllysine + Thiamin diphosphate (R03270, EC 1.2.4.1). Catalysed by pyruvate dehydrogenase E1 component subunit alpha: 111682537, 111682556; pyruvate dehydrogenase E1 component subunit beta: Pdhb.
3. [Dihydrolipoyllysine-residue acetyltransferase] S-acetyldihydrolipoyllysine <=> Acetyl-CoA + Enzyme N6-(dihydrolipoyl)lysine. Acetyl-CoA + Enzyme N6-(dihydrolipoyl)lysine <=> CoA + [Dihydrolipoyllysine-residue acetyltransferase] S-acetyldihydrolipoyllysine (R02569, EC 2.3.1.12). Catalysed by pyruvate dehydrogenase E2 component (dihydrolipoyllysine-residue acetyltransferase): muc (111679161).
Alternative to steps 1-3: Pyruvate => Acetyl-CoA. Pyruvate + CoA + NAD+ <=> Acetyl-CoA + CO2 + NADH + H+ (R00209, EC 1.2.1.104). Catalysed by pyruvate dehydrogenase E1 component subunit alpha: 111682537, 111682556; pyruvate dehydrogenase E1 component subunit beta: Pdhb; dihydrolipoyl dehydrogenase: 111681234; pyruvate dehydrogenase E2 component (dihydrolipoyllysine-residue acetyltransferase): muc.
4. Enzyme N6-(dihydrolipoyl)lysine <=> Enzyme N6-(lipoyl)lysine. Reaction R07618 (111681234), as in step 6 of reaction sequence 1.

## Further reactions
Acetyl-CoA + Oxaloacetate <=> Citrate. ATP + Citrate + CoA <=> ADP + Orthophosphate + Acetyl-CoA + Oxaloacetate (R00352, EC 2.3.3.8). Catalysed by ATP citrate (pro-S)-lyase: 111680485.
Oxaloacetate => Phosphoenolpyruvate. GTP + Oxaloacetate <=> GDP + Phosphoenolpyruvate + CO2 (R00431, EC 4.1.1.32). Catalysed by phosphoenolpyruvate carboxykinase (GTP): 111677470, 111677472.
Oxaloacetate => Phosphoenolpyruvate. ITP + Oxaloacetate <=> IDP + Phosphoenolpyruvate + CO2 (R00726, EC 4.1.1.32). Catalysed by phosphoenolpyruvate carboxykinase (GTP): 111677470, 111677472.
Pyruvate => Oxaloacetate. ATP + Pyruvate + HCO3- <=> ADP + Orthophosphate + Oxaloacetate (R00344, EC 6.4.1.1). Catalysed by pyruvate carboxylase: PCB (111682429), 111689810.

This pathway is Citrate cycle (TCA cycle) - Lucilia cuprina (Australian sheep blowfly).
KEGG pathway lcq00020
Class: Metabolism > Carbohydrate metabolism

The citrate cycle (TCA cycle, Krebs cycle) is an important aerobic pathway for the final steps of the oxidation of carbohydrates and fatty acids. The cycle starts with acetyl-CoA, the activated form of acetate, derived from glycolysis and pyruvate oxidation for carbohydrates and from beta oxidation of fatty acids. The two-carbon acetyl group in acetyl-CoA is transferred to the four-carbon compound of oxaloacetate to form the six-carbon compound of citrate. In a series of reactions two carbons in citrate are oxidized to CO2 and the reaction pathway supplies NADH for use in the oxidative phosphorylation and other metabolic processes. The pathway also supplies important precursor metabolites including 2-oxoglutarate. At the end of the cycle the remaining four-carbon part is transformed back to oxaloacetate. According to the genome sequence data, many organisms seem to lack genes for the full cycle, but contain genes for specific segments.

## Modules complete in this genome
Citrate cycle, first carbon oxidation, oxaloacetate => 2-oxoglutarate (M00010)
Citrate cycle, second carbon oxidation, 2-oxoglutarate => oxaloacetate (M00011)
Gluconeogenesis, oxaloacetate => fructose-6P (M00003)
Citrate cycle (TCA cycle, Krebs cycle) (M00009)
Pyruvate oxidation, pyruvate => acetyl-CoA (M00307)
